XMP biosynthesis via de novo pathway in Acidithiobacillus thiooxidans ATCC 19377

Class: Purine metabolism. Proteins placed by automatic annotation (unreviewed entries).

Sub-pathway: XMP from IMP
Step 1 of 1: IMP dehydrogenase (EC 1.1.1.205). Genes: guaB (GCD22_01167, A0A543Q7M2)
  IMP + NAD(+) + H2O = XMP + NADH + H(+) [RHEA:11708]
